A KEGG organism pathway
Organism: Oryzias latipes (Japanese medaka) (Eukaryotes > Animals > Fishes > other Teleostei)
Derived from the reference map by orthology, which does not show that the pathway is active here.

[Interactions and regulation (reference wiring, genes placed by orthology)]
- hgs binds tsg101a.
- ppiaa/ppiab binds tnpo3.
- tnpo3 binds cpsf6/cpsf7.
- cpsf6/cpsf7 binds tnpo3.
- tnpo3 binds ppiaa/ppiab.
- ran binds xpo1b/xpo1a.
- aff4 binds cdk9, ccnt2b/ccnt2a/ccnt1, ell group (ell, ell2, 101155504 [ELL], 101159914 [ELL], 101166672 [ELL]) and mllt3/mllt1a.
- cdk9 phosphorylates nelfa/nelfb/nelfcd and supt4h1/supt5h.

[Genes]
- furina (100049240): furin-1 [K01349; EC 3.4.21.75]
- furinb (101158353): furin [K01349; EC 3.4.21.75]
- cdk9 (101158180): cyclin-dependent kinase 9 [K02211; EC 2.7.11.22, 2.7.11.23]
- ppiaa (101156984): peptidyl-prolyl cis-trans isomerase [K03767; EC 5.2.1.8]
- ppiab (101163424): peptidyl-prolyl cis-trans isomerase [K03767; EC 5.2.1.8]
- 101163603: C-C chemokine receptor type 1 [K04180]
- cxcr4b (100049444): C-X-C chemokine receptor type 4 isoform X1 [K04189]
- 101160103: C-X-C chemokine receptor type 4 [K04189]
- crebbpb (101155770): CREB-binding protein isoform X2 [K04498; EC 2.3.1.48]
- ep300a (101160197): histone acetyltransferase p300 [K04498; EC 2.3.1.48]
- crebbpa (101163392): CREB-binding protein isoform X5 [K04498; EC 2.3.1.48]
- ep300b (101168870): histone acetyltransferase p300 isoform X1 [K04498; EC 2.3.1.48]
- kat2b (101159205): histone acetyltransferase [K06062; EC 2.3.1.48]
- kat2a (101170930): histone acetyltransferase [K06062; EC 2.3.1.48]
- cd4-1 (100125525): carcinoembryonic antigen-related cell adhesion molecule 5 isoform X1 [K06454]
- ran (101156259): GTP-binding nuclear protein Ran [K07936]
- pin1 (101165866): peptidyl-prolyl cis-trans isomerase NIMA-interacting 1 [K09578; EC 5.2.1.8]
- map1b (101156753): microtubule-associated protein 1B [K10429]
- map1ab (101157288): microtubule-associated protein 1A isoform X1 [K10429]
- map1sa (101158095): microtubule-associated protein 1B-like [K10429]
- map1aa (101165625): microtubule-associated protein 1A isoform X1 [K10429]
- 101168906: microtubule-associated protein 1S [K10429]
- smarcb1a (101163885): SWI/SNF-related matrix-associated actin-dependent regulator of chromatin subfamily B member 1 [K11648]
- 101169626: SWI/SNF-related matrix-associated actin-dependent regulator of chromatin subfamily B member 1 [K11648]
- ranbp2 (101160447): RANBP2-like and GRIP domain-containing protein 8 isoform X1 [K12172; EC 2.3.2.-]
- hgs (101168120): hepatocyte growth factor-regulated tyrosine kinase substrate isoform X1 [K12182]
- tsg101a (101166276): tumor susceptibility gene 101 protein [K12183]
- chmp4ba (101163168): charged multivesicular body protein 4b [K12194]
- 101173541: charged multivesicular body protein 4b [K12194]
- 105354267: charged multivesicular body protein 4b [K12194]
- 101168369: charged multivesicular body protein 6 isoform X1 [K12195]
- chmp6b (101174818): charged multivesicular body protein 6 [K12195]
- vps4b (101160844): vacuolar protein sorting-associated protein 4B isoform X2 [K12196]
- vps4a (101168949): vacuolar protein sorting-associated protein 4A [K12196]
- 101171319: vacuolar protein sorting-associated protein 4B [K12196]
- pdcd6ip (101156751): programmed cell death 6-interacting protein isoform X4 [K12200]
- xpo1b (101170539): exportin-1 isoform X1 [K14290]
- xpo1a (101175126): exportin-1 [K14290]
- nup153 (101161421): nuclear pore complex protein Nup153 isoform X1 [K14296]
- cpsf6 (101163450): cleavage and polyadenylation specificity factor subunit 6 isoform X2 [K14398]
- cpsf7 (101164290): cleavage and polyadenylation specificity factor subunit 7 [K14398]
- supt4h1 (101165335): transcription elongation factor SPT4 [K15171]
- supt5h (101170287): transcription elongation factor SPT5 isoform X1 [K15172]
- nelfa (101174052): negative elongation factor A [K15179]
- nelfb (101159935): negative elongation factor B [K15180]
- nelfcd (101169690): negative elongation factor C/D [K15181]
- 101155504: RNA polymerase II elongation factor ELL2 [K15183]
- 101159914: RNA polymerase II elongation factor ELL [K15183]
- 101166672: RNA polymerase II elongation factor ELL isoform X1 [K15183]
- ell (101167194): RNA polymerase II elongation factor ELL [K15183]
- ell2 (101174499): RNA polymerase II elongation factor ELL2 [K15183]
- aff4 (101169723): AF4/FMR2 family member 4 [K15185]
- mllt3 (101159387): YEATS domain-containing protein 1/3 [K15187]
- mllt1a (101173214): YEATS domain-containing protein 1/3 [K15187]
- ccnt2b (101157196): cyclin T [K15188]
- ccnt2a (101159477): cyclin T [K15188]
- ccnt1 (101175653): cyclin T [K15188]
- tnpo3 (101165123): transportin-3 [K15436]
- 101156054: protein bicaudal D homolog 1 isoform X1 [K18739]
- bicd1a (101161483): protein bicaudal D homolog 1 isoform X2 [K18739]
- bicd2b (101162517): protein bicaudal D homolog 2 [K18739]
- zgc:162200 (101169205): protein bicaudal D homolog 2 [K18739]
- 101171665: protein bicaudal D homolog 2 isoform X2 [K18739]
- samhd1a (101159989): deoxynucleoside triphosphate triphosphohydrolase SAMHD1 [K22544; EC 3.1.5.-]
- 101162528: deoxynucleoside triphosphate triphosphohydrolase SAMHD1-like [K22544; EC 3.1.5.-]
- 105354388: deoxynucleoside triphosphate triphosphohydrolase SAMHD1-like [K22544; EC 3.1.5.-]
- psip1a (101157666): PC4 and SFRS1-interacting protein [K25057]
- serinc5 (101155440): serine incorporator 5 isoform X1 [K25655]
- serinc3 (101159430): serine incorporator 1 isoform X1 [K25661]
- fez1 (101171882): fasciculation and elongation protein zeta-1 [K25663]
- mdfic (101167755): MyoD family inhibitor domain-containing protein [K27688]

Name of this pathway: Viral life cycle - HIV-1 - Oryzias latipes (Japanese medaka)
KEGG pathway ola03250
Class: Genetic Information Processing > Information processing in viruses
